Nitrogen metabolism in Polyporus arcularius HHB13444

Class: Energy metabolism. Proteins placed by automatic annotation (unreviewed entries).

Member: glutamate synthase (NADH) (EC 1.4.1.14). Genes: K466DRAFT_596289 (A0A5C3PN99)
  2 L-glutamate + NAD(+) = L-glutamine + 2-oxoglutarate + NADH + H(+) [RHEA:13753]
